AGORA2 Pseudomonas mendocina EGD AQ5: Starch and sucrose metabolism
Organism: Pseudomonas mendocina EGD AQ5
9 reactions and 6 genes.
Reactions are grouped by the subsystem they have in other AGORA2 strains.

reaction | equation | compartment | EC | gene rule | PMID
1,4-beta-D-Glucan glucohydrolase, reversible | cellobiose + H2O <-> 2 beta D-glucose | cytoplasm | 3.2.1.21 | O203_RS44905 | -
glycogen synthase (ADPGlc) | ADP alpha-D-glucoside(2-) -> ADP + Glycogen + H+ | cytoplasm | 2.4.1.21 | O203_RS37090 | -
glycogen phosphorylase | Glycogen + phosphate -> D-Glucose 1-phosphate | cytoplasm | - | O203_RS37040 | -
maltose trehalose isomerase | Trehalose <-> Maltose | cytoplasm | 5.4.99.16 | O203_RS37010 | -
Amylomaltase (maltotriose) | Maltose + maltotriose -> D-glucose + Maltotetraose | cytoplasm | 2.4.1.25 | O203_RS37080 | -
Amylomaltase (maltotetraose) | Maltose + Maltotetraose -> D-glucose + maltopentaose | cytoplasm | 2.4.1.25 | O203_RS37080 | -
Amylomaltase (maltopentaose) | Maltose + maltopentaose -> D-glucose + Maltohexaose | cytoplasm | 2.4.1.25 | O203_RS37080 | -
Amylomaltase (maltohexaose) | Maltose + Maltohexaose -> D-glucose + maltoheptaose | cytoplasm | 2.4.1.25 | O203_RS37080 | -
alpha,alpha-trehalose-phosphate synthase (UDP-forming) | D-Glucose 6-phosphate + UDPglucose -> H+ + alpha,alpha-Trehalose 6-phosphate + UDP | cytoplasm | 2.4.1.15 | O203_RS44315 | -